XMP biosynthesis via de novo pathway in Roseovarius albus

Class: Purine metabolism. Proteins placed by automatic annotation (unreviewed entries).

Sub-pathway: XMP from IMP
Step 1 of 1: IMP dehydrogenase (EC 1.1.1.205). Genes: guaB (ROA7450_01642, A0A1X6YYT0)
  IMP + NAD(+) + H2O = XMP + NADH + H(+) [RHEA:11708]
